L-methionine biosynthesis via salvage pathway in Thauera chlorobenzoica

Class: Amino-acid biosynthesis. Proteins placed by automatic annotation (unreviewed entries).

Sub-pathway: L-methionine from S-methyl-5-thio-alpha-D-ribose 1-phosphate
Step 1 of 6: S-methyl-5-thioribose-1-phosphate isomerase (EC 5.3.1.23). Genes: mtnA (Tchl_1809, A0A1H5Y1P5)
  5-(methylsulfanyl)-alpha-D-ribose 1-phosphate = 5-(methylsulfanyl)-D-ribulose 1-phosphate [RHEA:19989]
